Polypeptide chain elongation in Rhizobium altiplani

Class: Protein biosynthesis. Proteins placed by automatic annotation (unreviewed entries).

Other members. Genes: efp (AS026_17540, A0A109J895)
